Thiamine diphosphate biosynthesis in Azotobacter vinelandii DJ

Class: Cofactor biosynthesis. Proteins placed by automatic annotation (unreviewed entries).

Sub-pathway: thiamine diphosphate from thiamine phosphate
Step 1 of 1: thiamine-phosphate kinase (EC 2.7.4.16). Genes: thiL (Avin_06770, C1DLI0)
  thiamine phosphate + ATP = thiamine diphosphate + ADP [RHEA:15913]

Not placed at a step:
Member: phosphomethylpyrimidine synthase (EC 4.1.99.17). Genes: thiC (Avin_44600, C1DGT2)
  5-amino-1-(5-phospho-beta-D-ribosyl)imidazole + S-adenosyl-L-methionine = 4-amino-2-methyl-5-(phosphooxymethyl)pyrimidine + CO + 5'-deoxyadenosine + formate + L-methionine + 3 H(+) [RHEA:24840]
Other members. Genes: thiD (Avin_09280, C1DMY7), thiO (Avin_11880, C1DPI5)
